One subsystem of EMBL GEMs Dyella jiangningensis SBZ 3 12, a genome-scale metabolic model of Dyella jiangningensis SBZ 3 12: 9 reactions and 4 genes.
The model file names no subsystems; reactions are grouped by the subsystem or pathway that their identifiers have in BiGG, VMH, KEGG or MetaCyc, so a group may be only a fragment of its pathway.

- L-Arginine + H2O => Urea + L Ornithine in the cytosol. Arginase (EC 3.5.3.1), encoded by WP_038621250.1.
- N2-Acetyl-L-ornithine + L-Glutamate <=> N-Acetyl-L-glutamate + L Ornithine in the cytosol. Ornithine transacetylase (EC 2.3.1.35), no gene assigned.
- (R)-2,3-Dihydroxy-3-methylpentanoate => H2O + R 2 Oxo 3 methylpentanoate in the cytosol. Dihydroxy acid dehydratase  2 3 dihydroxy 3 methylpentanoate, no gene assigned.
- H2O + L-Isoleucine + Nicotinamide adenine dinucleotide <=> H+ + Nicotinamide adenine dinucleotide - reduced + Ammonium + R 2 Oxo 3 methylpentanoate in the cytosol. Isoleucine dehydrogenase (EC 1.4.1.20, 1.4.1.9), encoded by WP_038620168.1.
- H2O + N-Formimidoyl-L-glutamate => L-Glutamate + Formamide in the cytosol. Formimidoylglutamase (EC 3.5.3.8), no gene assigned.
- Coenzyme A + Nicotinamide adenine dinucleotide + S Methylmalonate semialdehyde => CO2 + Nicotinamide adenine dinucleotide - reduced + Propanoyl-CoA in the cytosol. Methylmalonate semialdehyde dehydrogenase  acylating, no gene assigned.
- L-Cysteine + H2O => H+ + Hydrogen sulfide + Ammonium + Pyruvate in the cytosol. Tryptophanase  L cysteine (EC 4.4.1.1, 4.4.1.28, 4.4.1.8), encoded by WP_081804538.1.
- Reduced thioredoxin + L Methionine S oxide => H2O + L-Methionine + Oxidized thioredoxin in the cytosol. L methionine S oxide reductase  trdrd (EC 1.8.4.13, 1.8.4.14), encoded by WP_081804398.1.
- Hydrogen peroxide + L-Methionine => H2O + L Methionine S oxide in the cytosol. L methionine S oxide reductase  H2O2, encoded by WP_081804398.1.

Genes: WP_038621250.1, WP_038620168.1, WP_081804398.1, WP_081804538.1

Subsystem: Amino acids and related molecules